L-methionine biosynthesis via de novo pathway in Rasiella rasia

Class: Amino-acid biosynthesis. Proteins placed by automatic annotation (unreviewed entries).

Sub-pathway: L-homoserine from L-aspartate
Step 1 of 3: aspartate kinase (EC 2.7.2.4). Genes: G5B37_09350 (A0A6G6GMH9)
  L-aspartate + ATP = 4-phospho-L-aspartate + ADP [RHEA:23776]
Step 2 of 3: aspartate-semialdehyde dehydrogenase (EC 1.2.1.11). Genes: asd (G5B37_09790, A0A6G6GMN6)
  L-aspartate 4-semialdehyde + phosphate + NADP(+) = 4-phospho-L-aspartate + NADPH + H(+) [RHEA:24284]
Step 3 of 3: homoserine dehydrogenase (EC 1.1.1.3). Genes: G5B37_06665 (A0A6G6GL56)
  L-homoserine + NAD(+) = L-aspartate 4-semialdehyde + NADH + H(+) [RHEA:15757]
  L-homoserine + NADP(+) = L-aspartate 4-semialdehyde + NADPH + H(+) [RHEA:15761]

Sub-pathway: L-methionine from L-homocysteine (MetH route)
Step 1 of 1: methionine synthase (EC 2.1.1.13). Genes: metH (G5B37_06640, A0A6G6GR18)
  (6S)-5-methyl-5,6,7,8-tetrahydrofolate + L-homocysteine = (6S)-5,6,7,8-tetrahydrofolate + L-methionine [RHEA:11172]
